Protein ubiquitination in Fistulina hepatica ATCC 64428

Class: Protein modification. Proteins placed by automatic annotation (unreviewed entries).

Other members. Genes: FISHEDRAFT_63022 (A0A0D6ZZL3), FISHEDRAFT_77296 (A0A0D7A1Q1), FISHEDRAFT_48948 (A0A0D7A3M2), FISHEDRAFT_26224 (A0A0D7A3Z0), FISHEDRAFT_49914 (A0A0D7A5G9), FISHEDRAFT_76659 (A0A0D7A6E3), FISHEDRAFT_66882 (A0A0D7A6R4), FISHEDRAFT_48531 (A0A0D7A7K8), FISHEDRAFT_44057 (A0A0D7ABJ2), FISHEDRAFT_64973 (A0A0D7AGE6), FISHEDRAFT_34734 (A0A0D7APF4)
